AMP biosynthesis via de novo pathway in Sphingomonas dokdonensis

Class: Purine metabolism. Proteins placed by automatic annotation (unreviewed entries).

Sub-pathway: AMP from IMP
Step 1 of 2: adenylosuccinate synthase (EC 6.3.4.4). Genes: purA (SPDO_27580, A0A245ZF24)
  IMP + L-aspartate + GTP = N(6)-(1,2-dicarboxyethyl)-AMP + GDP + phosphate + 2 H(+) [RHEA:15753]
Step 2 of 2: adenylosuccinate lyase (EC 4.3.2.2). Genes: purB (SPDO_26540, A0A245ZGE5)
  (2S)-2-[5-amino-1-(5-phospho-beta-D-ribosyl)imidazole-4-carboxamido]succinate = 5-amino-1-(5-phospho-beta-D-ribosyl)imidazole-4-carboxamide + fumarate [RHEA:23920]
  N(6)-(1,2-dicarboxyethyl)-AMP = fumarate + AMP [RHEA:16853]
